A KEGG organism pathway
Organism: Candidatus Jettenia sp. (Prokaryotes > Bacteria > Planctomycetota > Jettenia)
Derived from the reference map by orthology, which does not show that the pathway is active here.
Only part of this genome's gene assignments is listed here.

Genes:
- pnp (L3J17_15075): polyribonucleotide nucleotidyltransferase [K00962; EC 2.7.7.8]
- ruvC (L3J17_04970): crossover junction endodeoxyribonuclease RuvC [K01159; EC 3.1.21.10]
- dnaB (L3J17_10455): replicative DNA helicase [K02314; EC 5.6.2.3]
- dnaG (L3J17_08160): DNA primase [K02316; EC 2.7.7.101]
- polA (L3J17_13095): DNA polymerase I [K02335; EC 2.7.7.7]
- L3J17_09645: DNA polymerase III subunit alpha [K02337; EC 2.7.7.7]
- dnaN (L3J17_11095): DNA polymerase III subunit beta [K02338; EC 2.7.7.7]
- holA (L3J17_16315): DNA polymerase III subunit delta [K02340; EC 2.7.7.7]
- holB (L3J17_13055): DNA polymerase III subunit delta' [K02341; EC 2.7.7.7]
- L3J17_09425: 3'-5' exonuclease [K02342; EC 2.7.7.7]
- L3J17_14240: GIY-YIG nuclease family protein [K02342; EC 2.7.7.7]
- dnaX (L3J17_07590): DNA polymerase III subunit gamma/tau [K02343; EC 2.7.7.7]
- ruvB (L3J17_10730): Holliday junction branch migration DNA helicase RuvB [K03551; EC 5.6.2.4]
- recA (L3J17_09440): recombination protein RecA [K03553]
- recO (L3J17_15375): DNA repair protein RecO (recombination protein O) [K03584]
- recN (L3J17_03850): DNA repair protein RecN (Recombination protein N) [K03631]
- recQ (L3J17_14210): DNA helicase RecQ [K03654; EC 5.6.2.4]
- recG (L3J17_05425): ATP-dependent DNA helicase RecG [K03655; EC 5.6.2.4]
- L3J17_12230: putative DNA binding domain-containing protein [K03655; EC 5.6.2.4]
- L3J17_12920: winged helix-turn-helix transcriptional regulator [K03655; EC 5.6.2.4]
- L3J17_14180: putative DNA binding domain-containing protein [K03655; EC 5.6.2.4]
- L3J17_10210: UvrD-helicase domain-containing protein [K03657; EC 5.6.2.4]
- priA (L3J17_15345): primosomal protein N' [K04066; EC 5.6.2.4]
- recR (L3J17_07600): recombination protein RecR [K06187]
- recJ (L3J17_06750): single-stranded-DNA-specific exonuclease [K07462; EC 3.1.-.-]
- L3J17_06830: exodeoxyribonuclease V subunit gamma [K16899; EC 5.6.2.4, 3.1.-.-]

This pathway is Homologous recombination - Candidatus Jettenia sp..
KEGG pathway jet03440
Class: Genetic Information Processing > Replication and repair
